Nitrate reduction (assimilation) in Shewanella aestuarii

Class: Nitrogen metabolism. Proteins placed by automatic annotation (unreviewed entries).

Member: nitrite reductase (cytochrome; ammonia-forming) (EC 1.7.2.2). Genes: nrfA (HBH39_14550, A0A6G9QNV2)
  6 Fe(III)-[cytochrome c] + NH4(+) + 2 H2O = 6 Fe(II)-[cytochrome c] + nitrite + 8 H(+) [RHEA:13089]
